A KEGG organism pathway
Organism: Yamadazyma tenuis (Eukaryotes > Fungi > Ascomycetes > Pichiomycetes)
Derived from the reference map by orthology, which does not show that the pathway is active here.

## Genes
* tmk1_1 (18245561): mitogen activated protein kinase [K04371; EC 2.7.11.24]
* CEK1 (18247143): mitogen activated protein kinase [K04371; EC 2.7.11.24]

This pathway is Toll-like receptor signaling pathway - Yamadazyma tenuis.
KEGG pathway cten04620
Class: Organismal Systems > Immune system

Specific families of pattern recognition receptors are responsible for detecting microbial pathogens and generating innate immune responses. Toll-like receptors (TLRs) are membrane-bound receptors identified as homologs of Toll in Drosophila. Mammalian TLRs are expressed on innate immune cells, such as macrophages and dendritic cells, and respond to the membrane components of Gram-positive or Gram-negative bacteria. Pathogen recognition by TLRs provokes rapid activation of innate immunity by inducing production of proinflammatory cytokines and upregulation of costimulatory molecules. TLR signaling pathways are separated into two groups: a MyD88-dependent pathway that leads to the production of proinflammatory cytokines with quick activation of NF-{kappa}B and MAPK, and a MyD88-independent pathway associated with the induction of IFN-beta and IFN-inducible genes, and maturation of dendritic cells with slow activation of NF-{kappa}B and MAPK.
